Glycolysis in Paenibacillus xylanilyticus

Class: Carbohydrate degradation. Proteins placed by automatic annotation (unreviewed entries).

Sub-pathway: D-glyceraldehyde 3-phosphate and glycerone phosphate from D-glucose
Step 2 of 4: glucose-6-phosphate isomerase (EC 5.3.1.9). Genes: pgi (HP552_26140, A0A7Y6C1C7)
  alpha-D-glucose 6-phosphate = beta-D-fructose 6-phosphate [RHEA:11816]
Step 3 of 4: 6-phosphofructokinase (EC 2.7.1.11). Genes: pfkA (HP552_34150, A0A7Y6C430)
  beta-D-fructose 6-phosphate + ATP = beta-D-fructose 1,6-bisphosphate + ADP + H(+) [RHEA:16109]

Sub-pathway: D-glyceraldehyde 3-phosphate from glycerone phosphate
Step 1 of 1: triose-phosphate isomerase (EC 5.3.1.1). Genes: tpiA (HP552_03995, A0A7Y6BUX3)
  D-glyceraldehyde 3-phosphate = dihydroxyacetone phosphate [RHEA:18585]

Sub-pathway: pyruvate from D-glyceraldehyde 3-phosphate
Step 2 of 5: phosphoglycerate kinase (EC 2.7.2.3). Genes: pgk (HP552_03990, A0A7Y6BTP6)
  (2R)-3-phosphoglycerate + ATP = (2R)-3-phospho-glyceroyl phosphate + ADP [RHEA:14801]
Step 3 of 5: phosphoglycerate mutase (2,3-diphosphoglycerate-dependent) (EC 5.4.2.11); phosphoglycerate mutase (2,3-diphosphoglycerate-independent) (EC 5.4.2.12). Genes: gpmI (HP552_04000, A0A7Y6BUJ1), gpmA (HP552_09505, A0A7Y6BV42)
  (2R)-2-phosphoglycerate = (2R)-3-phosphoglycerate [RHEA:15901]
Step 4 of 5: phosphopyruvate hydratase (EC 4.2.1.11). Genes: eno (HP552_04005, A0A7Y6BTB5)
  (2R)-2-phosphoglycerate = phosphoenolpyruvate + H2O [RHEA:10164]
Step 5 of 5: pyruvate kinase (EC 2.7.1.40). Genes: pyk (HP552_04865, A0A7Y6BTM5), pyk (HP552_33560, A0A7Y6C5C9)
  pyruvate + ATP = phosphoenolpyruvate + ADP + H(+) [RHEA:18157]
